EMBL GEMs Thermomonospora chromogena DSM 43794: Membrane bioenergetics
Organism: Thermomonospora chromogena DSM 43794
3 reactions and 4 genes.
The model file names no subsystems; reactions are grouped by the subsystem or pathway that their identifiers have in BiGG, VMH, KEGG or MetaCyc, so a group may be only a fragment of its pathway.

1. FMN reductase  NADPH dependent
   FMN + H+ + Nicotinamide adenine dinucleotide phosphate - reduced -> Nicotinamide adenine dinucleotide phosphate + Flavin mononucleotide reduced  (cytosol)

2. NADH dehydrogenase  Menaquinone 7  no proton
   H+ + Nicotinamide adenine dinucleotide - reduced + Menaquinone 7 -> Nicotinamide adenine dinucleotide + Menaquinol 7  (cytosol)
   Genes: WP_093257866.1 or WP_093262050.1

3. Nitrate reductase
   2 H+ [cytosol] + Nitrate [cytosol] + Menaquinol 7 [cytosol] -> H2O [cytosol] + Nitrite [cytosol] + 2 H+ [extracellular space] + Menaquinone 7 [cytosol]
   Genes: WP_093261693.1 and WP_093264496.1

Genes: WP_093257866.1, WP_093262050.1, WP_093261693.1, WP_093264496.1